EMBL GEMs Cryobacterium roopkundense RuG17: Sulfur metabolism
Organism: Cryobacterium roopkundense RuG17
6 reactions and 4 genes.
The model file names no subsystems; reactions are grouped by the subsystem or pathway that their identifiers have in BiGG, VMH, KEGG or MetaCyc, so a group may be only a fragment of its pathway.

1. FMNH2 dependent monooxygenase (FDMOtau)
   Reduced FMN + O2 + Taurine -> Aminoacetaldehyde + FMN + H+ + H2O + Sulfite  (cytosol)
   Genes: WP_084141147.1

2. Aminoacetaldehyde oxidation (ALDD31)
   Aminoacetaldehyde + H2O + NAD+ -> Glycine + 2 H+ + NADH  (cytosol)
   Genes: WP_035835762.1

3. MSHAMID
   H2O + Bimane conjugated mycothiol (mtb) -> 1D-myo-inositol 2-deoxy-D-glucopyranoside + Acetyl-cystine-bimane  (cytosol)
   Genes: WP_035835064.1

4. Mycothiol synthase (MSHS)
   Acetyl-CoA + Cys-1D-myo-inositol 2-deoxy-D-glucopyranoside -> CoA + Mycothiol (reduced)  (cytosol)
   Genes: WP_084141004.1

5. Metanesulfonate reductase  NADPH2 (MSULR), EC 1.8.2.2
   3 H2O + 3 NADP+ + Methanethiol <-> 4 H+ + Methanesulfonate + 3 NADPH  (cytosol)

6. PAPSSH, EC 3.6.2.2
   H2O + 3'-Phosphoadenylyl sulfate -> 2 H+ + Adenosine 3',5'-bisphosphate + Sulfate  (cytosol)